Caprolactam degradation - Streptomyces nojiriensis
KEGG pathway snf00930
Organism: Streptomyces nojiriensis (Prokaryotes > Bacteria > Actinomycetota > Streptomyces)
Derived from the reference map by orthology, which does not show that the pathway is active here.
Only part of this genome's gene assignments is listed here.
Class: Metabolism > Xenobiotics biodegradation and metabolism

[Reactions]
epsilon-Caprolactone => 6-Hydroxyhexanoic acid. epsilon-Caprolactone + H2O <=> 6-Hydroxyhexanoic acid (R03751, EC 3.1.1.17). Catalysed by gluconolactonase: gnl (JYK04_04278).
Adipate semialdehyde => Adipate. Adipate semialdehyde + NADP+ + H2O <=> Adipate + NADPH + H+ (R05099, EC 1.2.1.4). Catalysed by NADP-dependent aldehyde dehydrogenase: aldH (JYK04_02543).
5-Carboxy-2-pentenoyl-CoA => (3S)-3-Hydroxyadipyl-CoA. 5-Carboxy-2-pentenoyl-CoA + H2O <=> (3S)-3-Hydroxyadipyl-CoA (R06942, EC 4.2.1.17). Catalysed by enoyl-CoA hydratase: echA8_3 (JYK04_05843), echA8_5 (JYK04_07653); 3-hydroxyacyl-CoA dehydrogenase / enoyl-CoA hydratase / 3-hydroxybutyryl-CoA epimerase: fadJ_2 (JYK04_06853).
(3S)-3-Hydroxyadipyl-CoA => 3-Oxoadipyl-CoA. (3S)-3-Hydroxyadipyl-CoA + NAD+ <=> 3-Oxoadipyl-CoA + NADH + H+ (R06941, EC 1.1.1.35). Catalysed by 3-hydroxyacyl-CoA dehydrogenase / enoyl-CoA hydratase / 3-hydroxybutyryl-CoA epimerase: fadJ_2.
